One subsystem of AGORA2 Flavobacterium cucumis DSM 18830, a genome-scale metabolic model of Flavobacterium cucumis DSM 18830, version 2.01: 116 reactions and 10 genes.

1. 10-methyl-undecanoyl-ACPmalonyl-[acyl-carrier-protein] C-acyltransferase (decarboxylating), EC 2.3.1.41
   10-methyl-undecanoyl-ACP + proton + Malonyl-[acyl-carrier protein] -> 12-methyl-3-oxo-tridecanoyl-ACP + acyl carrier protein + Carbon dioxide  (cytosol)
   Genes: BUE95_RS04620 and (BUE95_RS06950 or BUE95_RS04855 or BUE95_RS08615)
   MetaNetX MNXR47572

2. 12-methyl-3-oxo-tridecanoyl-ACPNADP+ oxidoreductase, EC 1.1.1.100
   12-methyl-3-oxo-tridecanoyl-ACP + proton + Nicotinamide adenine dinucleotide phosphate - reduced <-> 12-methyl-3-hydroxy-tridecanoyl-ACP + Nicotinamide adenine dinucleotide phosphate  (cytosol)
   Genes: BUE95_RS11345 or BUE95_RS12435
   MetaNetX MNXR27700

3. 12-methyl-tridecanoyl-ACPmalonyl-[acyl-carrier-protein] C-acyltransferase (decarboxylating), EC 2.3.1.41
   12-methyl-tridecanoyl-ACP + proton + Malonyl-[acyl-carrier protein] -> 14-methyl-3-oxo-pentadecanoyl-ACP + acyl carrier protein + Carbon dioxide  (cytosol)
   Genes: BUE95_RS04620 and (BUE95_RS08615 or BUE95_RS04855 or BUE95_RS06950)
   MetaNetX MNXR47573

4. 14-methyl-3-oxo-pentadecanoyl-ACPNADP+ oxidoreductase, EC 1.1.1.100
   14-methyl-3-oxo-pentadecanoyl-ACP + proton + Nicotinamide adenine dinucleotide phosphate - reduced <-> 14-methyl-3-hydroxy-pentadecanoyl-ACP + Nicotinamide adenine dinucleotide phosphate  (cytosol)
   Genes: BUE95_RS12435 or BUE95_RS11345
   MetaNetX MNXR27704

5. 3-oxoacyl-[acyl-carrier-protein] synthase (n-C18:0), EC 2.3.1.41
   proton + Malonyl-[acyl-carrier protein] + Palmitoyl-ACP (n-C16:0ACP) -> 3-Oxooctadecanoyl-[acyl-carrier protein] + acyl carrier protein + Carbon dioxide  (cytosol)
   Genes: (BUE95_RS08615 or BUE95_RS06950 or BUE95_RS04855) and BUE95_RS04620
   MetaNetX MNXR79893

6. 3-oxoacyl-[acyl-carrier-protein] reductase (n-C18:0), EC 1.1.1.100
   3-Oxooctadecanoyl-[acyl-carrier protein] + proton + Nicotinamide adenine dinucleotide phosphate - reduced <-> (R)-3-Hydroxyoctadecanoyl-[acyl-carrier protein] + Nicotinamide adenine dinucleotide phosphate  (cytosol)
   Genes: BUE95_RS11345 or BUE95_RS12435
   MetaNetX MNXR27735

7. 2-methylpropionyl-ACPmalonyl-[acyl-carrier-protein] C-acyltransferase (decarboxylating), EC 2.3.1.41
   2-methylpropionyl-ACP,isobutyryl-ACP + proton + Malonyl-[acyl-carrier protein] -> 4-methyl-3-oxo-pentanoyl-ACP + acyl carrier protein + Carbon dioxide  (cytosol)
   Genes: BUE95_RS04620 and (BUE95_RS08615 or BUE95_RS04855 or BUE95_RS06950)
   MetaNetX MNXR47568

8. 4-methyl-3-oxo-pentanoyl-ACPNADP+ oxidoreductase, EC 1.1.1.100
   4-methyl-3-oxo-pentanoyl-ACP + proton + Nicotinamide adenine dinucleotide phosphate - reduced <-> 4-methyl-3-hydroxy-pentanoyl-ACP + Nicotinamide adenine dinucleotide phosphate  (cytosol)
   Genes: BUE95_RS12435 or BUE95_RS11345
   MetaNetX MNXR27684

9. 3-methylbutanoyl-ACPmalonyl-[acyl-carrier-protein] C-acyltransferase (decarboxylating), EC 2.3.1.41
   3-methylbutanoyl-ACP,isovaleryl-ACP + proton + Malonyl-[acyl-carrier protein] -> 5-methyl-3-oxo-hexanoyl-ACP + acyl carrier protein + Carbon dioxide  (cytosol)
   Genes: BUE95_RS04620 and (BUE95_RS04855 or BUE95_RS06950 or BUE95_RS08615)
   MetaNetX MNXR47561

10. 5-methyl-3-oxo-hexanoyl-ACPNADP+ oxidoreductase, EC 1.1.1.100
   5-methyl-3-oxo-hexanoyl-ACP + proton + Nicotinamide adenine dinucleotide phosphate - reduced <-> 5-methyl-3-hydroxy-hexanoyl-ACP + Nicotinamide adenine dinucleotide phosphate  (cytosol)
   Genes: BUE95_RS11345 or BUE95_RS12435
   MetaNetX MNXR27659

11. 5-methyl-3-hydroxy-hexanoyl-ACP hydro-lyase, EC 4.2.1.59
   5-methyl-3-hydroxy-hexanoyl-ACP -> 5-methyl-trans-hex-2-enoyl-ACP + Water  (cytosol)
   MetaNetX MNXR27660

12. 5-methyl-trans-hex-2-enoyl-ACPNAD+ oxidoreductase (A-specific), EC 1.3.1.9
   5-methyl-trans-hex-2-enoyl-ACP + proton + Nicotinamide adenine dinucleotide - reduced -> 5-methyl-hexanoyl-ACP + Nicotinamide adenine dinucleotide  (cytosol)
   MetaNetX MNXR27713

13. 5-methyl-hexanoyl-ACPmalonyl-[acyl-carrier-protein] C-acyltransferase (decarboxylating), EC 2.3.1.41
   5-methyl-hexanoyl-ACP + proton + Malonyl-[acyl-carrier protein] -> 7-methyl-3-oxo-octanoyl-ACP + acyl carrier protein + Carbon dioxide  (cytosol)
   Genes: BUE95_RS04620 and (BUE95_RS08615 or BUE95_RS06950 or BUE95_RS04855)
   MetaNetX MNXR47562

14. 7-methyl-3-oxo-octanoyl-ACPNADP+ oxidoreductase, EC 1.1.1.100
   7-methyl-3-oxo-octanoyl-ACP + proton + Nicotinamide adenine dinucleotide phosphate - reduced <-> 7-methyl-3-hydroxy-octanoyl-ACP + Nicotinamide adenine dinucleotide phosphate  (cytosol)
   Genes: BUE95_RS11345 or BUE95_RS12435
   MetaNetX MNXR27663

15. 7-methyl-3-hydroxy-octanoyl-ACP hydro-lyase, EC 4.2.1.59
   7-methyl-3-hydroxy-octanoyl-ACP -> 7-methyl-trans-oct-2-enoyl-ACP + Water  (cytosol)
   MetaNetX MNXR27664

16. 7-methyl-trans-oct-2-enoyl-ACPNAD+ oxidoreductase (A-specific), EC 1.3.1.9
   7-methyl-trans-oct-2-enoyl-ACP + proton + Nicotinamide adenine dinucleotide - reduced -> 7-methyl-octanoyl-ACP + Nicotinamide adenine dinucleotide  (cytosol)
   MetaNetX MNXR27714

17. 7-methyl-octanoyl-ACPmalonyl-[acyl-carrier-protein] C-acyltransferase (decarboxylating), EC 2.3.1.41
   7-methyl-octanoyl-ACP + proton + Malonyl-[acyl-carrier protein] -> 9-methyl-3-oxo-decanoyl-ACP + acyl carrier protein + Carbon dioxide  (cytosol)
   Genes: (BUE95_RS04855 or BUE95_RS06950 or BUE95_RS08615) and BUE95_RS04620
   MetaNetX MNXR47563

18. 9-methyl-3-oxo-decanoyl-ACPNADP+ oxidoreductase, EC 1.1.1.100
   9-methyl-3-oxo-decanoyl-ACP + proton + Nicotinamide adenine dinucleotide phosphate - reduced <-> 9-methyl-3-hydroxy-decanoyl-ACP + Nicotinamide adenine dinucleotide phosphate  (cytosol)
   Genes: BUE95_RS11345 or BUE95_RS12435
   MetaNetX MNXR27667

19. 9-methyl-3-hydroxy-decanoyl-ACP hydro-lyase, EC 4.2.1.59
   9-methyl-3-hydroxy-decanoyl-ACP -> 9-methyl-trans-dec-2-enoyl-ACP + Water  (cytosol)
   MetaNetX MNXR27668

20. 9-methyl-trans-dec-2-enoyl-ACPNAD+ oxidoreductase (A-specific), EC 1.3.1.9
   9-methyl-trans-dec-2-enoyl-ACP + proton + Nicotinamide adenine dinucleotide - reduced -> 9-methyl-decanoyl-ACP + Nicotinamide adenine dinucleotide  (cytosol)
   MetaNetX MNXR27715

21. 9-methyl-decanoyl-ACPmalonyl-[acyl-carrier-protein] C-acyltransferase (decarboxylating), EC 2.3.1.41
   9-methyl-decanoyl-ACP + proton + Malonyl-[acyl-carrier protein] -> 11-methyl-3-oxo-dodecanoyl-ACP + acyl carrier protein + Carbon dioxide  (cytosol)
   Genes: (BUE95_RS04855 or BUE95_RS06950 or BUE95_RS08615) and BUE95_RS04620
   MetaNetX MNXR47564

22. 11-methyl-3-oxo-dodecanoyl-ACPNADP+ oxidoreductase, EC 1.1.1.100
   11-methyl-3-oxo-dodecanoyl-ACP + proton + Nicotinamide adenine dinucleotide phosphate - reduced <-> 11-methyl-3-hydroxy-dodecanoyl-ACP + Nicotinamide adenine dinucleotide phosphate  (cytosol)
   Genes: BUE95_RS11345 or BUE95_RS12435
   MetaNetX MNXR27671

23. 11-methyl-3-hydroxy-dodecanoyl-ACP hydro-lyase, EC 4.2.1.59
   11-methyl-3-hydroxy-dodecanoyl-ACP -> 11-methyl-trans-dodec-2-enoyl-ACP + Water  (cytosol)
   MetaNetX MNXR27672

24. 11-methyl-trans-dodec-2-enoyl-ACPNAD+ oxidoreductase (A-specific), EC 1.3.1.9
   11-methyl-trans-dodec-2-enoyl-ACP + proton + Nicotinamide adenine dinucleotide - reduced -> 11-methyl-dodecanoyl-ACP + Nicotinamide adenine dinucleotide  (cytosol)
   MetaNetX MNXR27716

25. 11-methyl-dodecanoyl-ACPmalonyl-[acyl-carrier-protein] C-acyltransferase (decarboxylating), EC 2.3.1.41
   11-methyl-dodecanoyl-ACP + proton + Malonyl-[acyl-carrier protein] -> 13-methyl-3-oxo-tetra-decanoyl-ACP + acyl carrier protein + Carbon dioxide  (cytosol)
   Genes: (BUE95_RS08615 or BUE95_RS04855 or BUE95_RS06950) and BUE95_RS04620
   MetaNetX MNXR47565

26. 13-methyl-3-oxo-tetra-decanoyl-ACPNADP+ oxidoreductase, EC 1.1.1.100
   13-methyl-3-oxo-tetra-decanoyl-ACP + proton + Nicotinamide adenine dinucleotide phosphate - reduced <-> 13-methyl-3-hydroxy-tetra-decanoyl-ACP + Nicotinamide adenine dinucleotide phosphate  (cytosol)
   Genes: BUE95_RS12435 or BUE95_RS11345
   MetaNetX MNXR27675

27. 13-methyl-3-hydroxy-tetra-decanoyl-ACP hydro-lyase, EC 4.2.1.59
   13-methyl-3-hydroxy-tetra-decanoyl-ACP -> 13-methyl-trans-tetra-dec-2-enoyl-ACP + Water  (cytosol)
   MetaNetX MNXR27676

28. 13-methyl-trans-tetra-dec-2-enoyl-ACPNAD+ oxidoreductase (A-specific), EC 1.3.1.9
   13-methyl-trans-tetra-dec-2-enoyl-ACP + proton + Nicotinamide adenine dinucleotide - reduced -> 13-methyl-tetra-decanoyl-ACP + Nicotinamide adenine dinucleotide  (cytosol)
   MetaNetX MNXR27717

29. 13-methyl-tetra-decanoyl-ACPmalonyl-[acyl-carrier-protein] C-acyltransferase (decarboxylating), EC 2.3.1.41
   13-methyl-tetra-decanoyl-ACP + proton + Malonyl-[acyl-carrier protein] -> 15-methyl-3-oxo-hexa-decanoyl-ACP + acyl carrier protein + Carbon dioxide  (cytosol)
   Genes: BUE95_RS04620 and (BUE95_RS08615 or BUE95_RS04855 or BUE95_RS06950)
   MetaNetX MNXR47566

30. 15-methyl-3-oxo-hexa-decanoyl-ACPNADP+ oxidoreductase, EC 1.1.1.100
   15-methyl-3-oxo-hexa-decanoyl-ACP + proton + Nicotinamide adenine dinucleotide phosphate - reduced <-> 15-methyl-3-hydroxy-hexa-decanoyl-ACP + Nicotinamide adenine dinucleotide phosphate  (cytosol)
   Genes: BUE95_RS12435 or BUE95_RS11345
   MetaNetX MNXR27679

31. 15-methyl-3-hydroxy-hexa-decanoyl-ACP hydro-lyase, EC 4.2.1.59
   15-methyl-3-hydroxy-hexa-decanoyl-ACP -> 15-methyl-trans-hexa-dec-2-enoyl-ACP + Water  (cytosol)
   MetaNetX MNXR27680

32. 15-methyl-trans-hexa-dec-2-enoyl-ACPNAD+ oxidoreductase (A-specific), EC 1.3.1.9
   15-methyl-trans-hexa-dec-2-enoyl-ACP + proton + Nicotinamide adenine dinucleotide - reduced -> 15-methyl-hexa-decanoyl-ACP + Nicotinamide adenine dinucleotide  (cytosol)
   MetaNetX MNXR27718

33. 4-methyl-3-oxo-hexanoyl-ACPmalonyl-[acyl-carrier-protein] C-acyltransferase (decarboxylating), EC 2.3.1.41
   2-methylbutanoyl-ACP,2-methylbutyryl-ACP + proton + Malonyl-[acyl-carrier protein] -> 4-methyl-3-oxo-hexanoyl-ACP + acyl carrier protein + Carbon dioxide  (cytosol)
   Genes: BUE95_RS04620 and (BUE95_RS04855 or BUE95_RS06950 or BUE95_RS08615)
   MetaNetX MNXR47554

34. 4-methyl-3-oxo-hexanoyl-ACPNADP+ oxidoreductase, EC 1.1.1.100
   4-methyl-3-oxo-hexanoyl-ACP + proton + Nicotinamide adenine dinucleotide phosphate - reduced <-> 4-methyl-3-hydroxy-hexanoyl-ACP + Nicotinamide adenine dinucleotide phosphate  (cytosol)
   Genes: BUE95_RS12435 or BUE95_RS11345
   MetaNetX MNXR27634

35. 4-methyl-3-hydroxy-hexanoyl-ACP hydro-lyase, EC 4.2.1.59
   4-methyl-3-hydroxy-hexanoyl-ACP -> 4-methyl-trans-hex-2-enoyl-ACP + Water  (cytosol)
   MetaNetX MNXR27635

36. 4-methyl-trans-hex-2-enoyl-ACPNAD+ oxidoreductase (A-specific), EC 1.3.1.9
   4-methyl-trans-hex-2-enoyl-ACP + proton + Nicotinamide adenine dinucleotide - reduced -> 4-methyl-hexanoyl-ACP + Nicotinamide adenine dinucleotide  (cytosol)
   MetaNetX MNXR27707

37. 4-methyl-hexanoyl-ACPmalonyl-[acyl-carrier-protein] C-acyltransferase (decarboxylating), EC 2.3.1.41
   4-methyl-hexanoyl-ACP + proton + Malonyl-[acyl-carrier protein] -> 6-methyl-3-oxo-octanoyl-ACP + acyl carrier protein + Carbon dioxide  (cytosol)
   Genes: BUE95_RS04620 and (BUE95_RS06950 or BUE95_RS04855 or BUE95_RS08615)
   MetaNetX MNXR47555

38. 6-methyl-3-oxo-octanoyl-ACPNADP+ oxidoreductase, EC 1.1.1.100
   6-methyl-3-oxo-octanoyl-ACP + proton + Nicotinamide adenine dinucleotide phosphate - reduced <-> 6-methyl-3-hydroxy-octanoyl-ACP + Nicotinamide adenine dinucleotide phosphate  (cytosol)
   Genes: BUE95_RS12435 or BUE95_RS11345
   MetaNetX MNXR27638

39. 6-methyl-3-hydroxy-octanoyl-ACP hydro-lyase, EC 4.2.1.59
   6-methyl-3-hydroxy-octanoyl-ACP -> 6-methyl-trans-oct-2-enoyl-ACP + Water  (cytosol)
   MetaNetX MNXR27639

40. 6-methyl-trans-oct-2-enoyl-ACPNAD+ oxidoreductase (A-specific), EC 1.3.1.9
   6-methyl-trans-oct-2-enoyl-ACP + proton + Nicotinamide adenine dinucleotide - reduced -> 6-methyl-octanoyl-ACP + Nicotinamide adenine dinucleotide  (cytosol)
   MetaNetX MNXR27708

41. 6-methyl-octanoyl-ACPmalonyl-[acyl-carrier-protein] C-acyltransferase (decarboxylating), EC 2.3.1.41
   6-methyl-octanoyl-ACP + proton + Malonyl-[acyl-carrier protein] -> 8-methyl-3-oxo-decanoyl-ACP + acyl carrier protein + Carbon dioxide  (cytosol)
   Genes: (BUE95_RS06950 or BUE95_RS04855 or BUE95_RS08615) and BUE95_RS04620
   MetaNetX MNXR47556

42. 8-methyl-3-oxo-decanoyl-ACPNADP+ oxidoreductase, EC 1.1.1.100
   8-methyl-3-oxo-decanoyl-ACP + proton + Nicotinamide adenine dinucleotide phosphate - reduced <-> 8-methyl-3-hydroxy-decanoyl-ACP + Nicotinamide adenine dinucleotide phosphate  (cytosol)
   Genes: BUE95_RS12435 or BUE95_RS11345
   MetaNetX MNXR27642

43. 8-methyl-3-hydroxy-decanoyl-ACP hydro-lyase, EC 4.2.1.59
   8-methyl-3-hydroxy-decanoyl-ACP -> 8-methyl-trans-dec-2-enoyl-ACP + Water  (cytosol)
   MetaNetX MNXR27643

44. 8-methyl-trans-dec-2-enoyl-ACPNAD+ oxidoreductase (A-specific), EC 1.3.1.9
   8-methyl-trans-dec-2-enoyl-ACP + proton + Nicotinamide adenine dinucleotide - reduced -> 8-methyl-decanoyl-ACP + Nicotinamide adenine dinucleotide  (cytosol)
   MetaNetX MNXR27709

45. 8-methyl-decanoyl-ACPmalonyl-[acyl-carrier-protein] C-acyltransferase (decarboxylating), EC 2.3.1.41
   8-methyl-decanoyl-ACP + proton + Malonyl-[acyl-carrier protein] -> 10-methyl-3-oxo-dodecanoyl-ACP + acyl carrier protein + Carbon dioxide  (cytosol)
   Genes: BUE95_RS04620 and (BUE95_RS08615 or BUE95_RS06950 or BUE95_RS04855)
   MetaNetX MNXR47557

46. 10-methyl-3-oxo-dodecanoyl-ACPNADP+ oxidoreductase, EC 1.1.1.100
   10-methyl-3-oxo-dodecanoyl-ACP + proton + Nicotinamide adenine dinucleotide phosphate - reduced <-> 10-methyl-3-hydroxy-dodecanoyl-ACP + Nicotinamide adenine dinucleotide phosphate  (cytosol)
   Genes: BUE95_RS11345 or BUE95_RS12435
   MetaNetX MNXR27646

47. 10-methyl-3-hydroxy-dodecanoyl-ACP hydro-lyase, EC 4.2.1.59
   10-methyl-3-hydroxy-dodecanoyl-ACP -> 10-methyl-trans-dodec-2-enoyl-ACP + Water  (cytosol)
   MetaNetX MNXR27647

48. 10-methyl-trans-dodec-2-enoyl-ACPNAD+ oxidoreductase (A-specific), EC 1.3.1.9
   10-methyl-trans-dodec-2-enoyl-ACP + proton + Nicotinamide adenine dinucleotide - reduced -> 10-methyl-dodecanoyl-ACP + Nicotinamide adenine dinucleotide  (cytosol)
   MetaNetX MNXR27710

49. 10-methyl-dodecanoyl-ACPmalonyl-[acyl-carrier-protein] C-acyltransferase (decarboxylating), EC 2.3.1.41
   10-methyl-dodecanoyl-ACP + proton + Malonyl-[acyl-carrier protein] -> 12-methyl-3-oxo-tetra-decanoyl-ACP + acyl carrier protein + Carbon dioxide  (cytosol)
   Genes: (BUE95_RS08615 or BUE95_RS06950 or BUE95_RS04855) and BUE95_RS04620
   MetaNetX MNXR47558

50. 12-methyl-3-oxo-tetra-decanoyl-ACPNADP+ oxidoreductase, EC 1.1.1.100
   12-methyl-3-oxo-tetra-decanoyl-ACP + proton + Nicotinamide adenine dinucleotide phosphate - reduced <-> 12-methyl-3-hydroxy-tetra-decanoyl-ACP + Nicotinamide adenine dinucleotide phosphate  (cytosol)
   Genes: BUE95_RS12435 or BUE95_RS11345
   MetaNetX MNXR27650

51. 12-methyl-3-hydroxy-tetra-decanoyl-ACP hydro-lyase, EC 4.2.1.59
   12-methyl-3-hydroxy-tetra-decanoyl-ACP -> 12-methyl-trans-tetra-dec-2-enoyl-ACP + Water  (cytosol)
   MetaNetX MNXR27651

52. 12-methyl-trans-tetra-dec-2-enoyl-ACPNAD+ oxidoreductase (A-specific), EC 1.3.1.9
   12-methyl-trans-tetra-dec-2-enoyl-ACP + proton + Nicotinamide adenine dinucleotide - reduced -> 12-methyl-tetra-decanoyl-ACP + Nicotinamide adenine dinucleotide  (cytosol)
   MetaNetX MNXR27711

53. 12-methyl-tetra-decanoyl-ACPmalonyl-[acyl-carrier-protein] C-acyltransferase (decarboxylating), EC 2.3.1.41
   12-methyl-tetra-decanoyl-ACP + proton + Malonyl-[acyl-carrier protein] -> 14-methyl-3-oxo-hexa-decanoyl-ACP + acyl carrier protein + Carbon dioxide  (cytosol)
   Genes: (BUE95_RS08615 or BUE95_RS06950 or BUE95_RS04855) and BUE95_RS04620
   MetaNetX MNXR47559

54. 14-methyl-3-oxo-hexa-decanoyl-ACPNADP+ oxidoreductase, EC 1.1.1.100
   14-methyl-3-oxo-hexa-decanoyl-ACP + proton + Nicotinamide adenine dinucleotide phosphate - reduced <-> 14-methyl-3-hydroxy-hexa-decanoyl-ACP + Nicotinamide adenine dinucleotide phosphate  (cytosol)
   Genes: BUE95_RS12435 or BUE95_RS11345
   MetaNetX MNXR27654

55. 14-methyl-3-hydroxy-hexa-decanoyl-ACP hydro-lyase, EC 4.2.1.59
   14-methyl-3-hydroxy-hexa-decanoyl-ACP -> 14-methyl-trans-hexa-dec-2-enoyl-ACP + Water  (cytosol)
   MetaNetX MNXR27655

56. 14-methyl-trans-hexa-dec-2-enoyl-ACPNAD+ oxidoreductase (A-specific), EC 1.3.1.9
   14-methyl-trans-hexa-dec-2-enoyl-ACP + proton + Nicotinamide adenine dinucleotide - reduced -> 14-methyl-hexa-decanoyl-ACP + Nicotinamide adenine dinucleotide  (cytosol)
   MetaNetX MNXR27712

57. 4-methyl-pentanoyl-ACPmalonyl-[acyl-carrier-protein] C-acyltransferase (decarboxylating), EC 2.3.1.41
   4-methyl-pentanoyl-ACP + proton + Malonyl-[acyl-carrier protein] -> 6-methyl-3-oxo-heptanoyl-ACP + acyl carrier protein + Carbon dioxide  (cytosol)
   Genes: BUE95_RS04620 and (BUE95_RS08615 or BUE95_RS04855 or BUE95_RS06950)
   MetaNetX MNXR47569

58. 6-methyl-3-oxo-heptanoyl-ACPNADP+ oxidoreductase, EC 1.1.1.100
   6-methyl-3-oxo-heptanoyl-ACP + proton + Nicotinamide adenine dinucleotide phosphate - reduced <-> 6-methyl-3-hydroxy-heptanoyl-ACP + Nicotinamide adenine dinucleotide phosphate  (cytosol)
   Genes: BUE95_RS11345 or BUE95_RS12435
   MetaNetX MNXR27688

59. 6-methyl-heptanoyl-ACPmalonyl-[acyl-carrier-protein] C-acyltransferase (decarboxylating), EC 2.3.1.41
   6-methyl-heptanoyl-ACP + proton + Malonyl-[acyl-carrier protein] -> 8-methyl-3-oxo-nonanoyl-ACP + acyl carrier protein + Carbon dioxide  (cytosol)
   Genes: BUE95_RS04620 and (BUE95_RS06950 or BUE95_RS04855 or BUE95_RS08615)
   MetaNetX MNXR47570

60. 8-methyl-3-oxo-nonanoyl-ACPNADP+ oxidoreductase, EC 1.1.1.100
   8-methyl-3-oxo-nonanoyl-ACP + proton + Nicotinamide adenine dinucleotide phosphate - reduced <-> 8-methyl-3-hydroxy-nonanoyl-ACP + Nicotinamide adenine dinucleotide phosphate  (cytosol)
   Genes: BUE95_RS12435 or BUE95_RS11345
   MetaNetX MNXR27692

61. 8-methyl-nonanoyl-ACPmalonyl-[acyl-carrier-protein] C-acyltransferase (decarboxylating), EC 2.3.1.41
   8-methyl-nonanoyl-ACP + proton + Malonyl-[acyl-carrier protein] -> 10-methyl-3-oxo-undecanoyl-ACP + acyl carrier protein + Carbon dioxide  (cytosol)
   Genes: (BUE95_RS04855 or BUE95_RS06950 or BUE95_RS08615) and BUE95_RS04620
   MetaNetX MNXR47571

62. 10-methyl-3-oxo-undecanoyl-ACPNADP+ oxidoreductase, EC 1.1.1.100
   10-methyl-3-oxo-undecanoyl-ACP + proton + Nicotinamide adenine dinucleotide phosphate - reduced <-> 10-methyl-3-hydroxy-undecanoyl-ACP + Nicotinamide adenine dinucleotide phosphate  (cytosol)
   Genes: BUE95_RS11345 or BUE95_RS12435
   MetaNetX MNXR27696

63. 3-hydroxyacyl-CoA dehydratase (3-hydroxyisobutyryl-CoA), EC 4.2.1.17
   2-Methylprop-2-enoyl-CoA + Water -> (S)-3-Hydroxyisobutyryl-CoA  (cytosol)
   Genes: BUE95_RS03410
   MetaNetX MNXR32870

64. 2-Methylprop-2-enoyl-CoA (2-Methylbut-2-enoyl-CoA), EC 4.2.1.17
   2-methylcrotonoyl-CoA(4-) + Water <-> (2S,3S)-3-hydroxy-2-methylbutanoyl-CoA(4-)  (cytosol)
   Genes: BUE95_RS03410 or BUE95_RS09030
   MetaNetX MNXR1873

65. 3-hydroxyacyl-CoA dehydrogenase (2-Methylacetoacetyl-CoA), EC 1.1.1.35
   (2S,3S)-3-hydroxy-2-methylbutanoyl-CoA(4-) + Nicotinamide adenine dinucleotide <-> 2-methylacetoacetyl-CoA(4-) + proton + Nicotinamide adenine dinucleotide - reduced  (cytosol)
   Genes: BUE95_RS09030 and BUE95_RS09030
   MetaNetX MNXR2909

66. Fatty-Acid- Coenzyme A Ligase (Tetradecanoate), EC 6.2.1.3
   ATP + Coenzyme A + tetradecanoate (n-C14:0) -> AMP + Diphosphate + Tetradecanoyl-CoA (n-C14:0CoA)  (cytosol)
   Genes: BUE95_RS09040

67. C160 Fatty Acid Activation, EC 6.2.1.3
   ATP + Coenzyme A + Hexadecanoate (n-C16:0) -> AMP + Palmitoyl-CoA (n-C16:0CoA) + Diphosphate  (cytosol)
   Genes: BUE95_RS09040

68. Fatty-Acid- Coenzyme A Ligase (Hexadecenoate)
   ATP + Coenzyme A + Hexadecenoate (n-C16:1) <-> AMP + Hexadecenoyl-CoA (n-C16:1CoA) + Diphosphate  (cytosol)
   Genes: BUE95_RS09040
   MetaNetX MNXR99156

69. C180 Fatty Acid Activation, EC 6.2.1.3
   ATP + Coenzyme A + octadecanoate (n-C18:0) -> AMP + Diphosphate + Stearoyl-CoA (n-C18:0CoA)  (cytosol)
   Genes: BUE95_RS09040

70. C181 Fatty Acid Activation, EC 6.2.1.3
   ATP + Coenzyme A + octadecenoate (n-C18:1) -> AMP + Octadecenoyl-CoA (n-C18:1CoA) + Diphosphate  (cytosol)
   Genes: BUE95_RS09040

71. fatty-acid--CoA ligase (ANTEISO15), EC 6.2.1.3
   ATP + Coenzyme A + Fatty acid (Anteiso-C15:0) <-> fa4coa,Anteiso-C15:0 CoA Anteisopentadecanoyl-CoA + AMP + Diphosphate  (cytosol)
   Genes: BUE95_RS09040
   MetaNetX MNXR27602

72. fatty-acid--CoA ligase (ANTEISO17), EC 6.2.1.3
   ATP + Coenzyme A + Fatty acid (Anteiso-C17:0) <-> fa12coa,Anteiso-C17:0 CoA Anteisoheptadecanoyl-CoA + AMP + Diphosphate  (cytosol)
   Genes: BUE95_RS09040
   MetaNetX MNXR27605

73. fatty-acid--CoA ligase (ISO14), EC 6.2.1.3
   ATP + Coenzyme A + Fatty acid (Iso-C14:0) <-> AMP + fa1coa,Iso-C14:0 CoA Isotetradecanoyl-CoA + Diphosphate  (cytosol)
   Genes: BUE95_RS09040
   MetaNetX MNXR27601

74. fatty-acid--CoA ligase (ISO15), EC 6.2.1.3
   ATP + Coenzyme A + Fatty acid (Iso-C15:0) <-> AMP + fa3coa,Iso-C15:0 CoA Isopentadecanoyl-CoA + Diphosphate  (cytosol)
   Genes: BUE95_RS09040
   MetaNetX MNXR27603

75. fatty-acid--CoA ligase (ISO16), EC 6.2.1.3
   ATP + Coenzyme A + Fatty acid (iso-C16:0) <-> AMP + fa6coa,Iso-C16:0 CoA Isohexadecanoyl-CoA + Diphosphate  (cytosol)
   Genes: BUE95_RS09040
   MetaNetX MNXR27604

76. fatty-acid--CoA ligase (ISO17), EC 6.2.1.3
   ATP + Coenzyme A + Fatty acid (Iso-C17:0) <-> AMP + fa11coa, Iso-C17:0 CoA Isoheptadecanoyl-CoA + Diphosphate  (cytosol)
   Genes: BUE95_RS09040
   MetaNetX MNXR27606

77. 3-hydroxyacyl-CoA dehydrogenase (acetoacetyl-CoA), EC 1.1.1.35
   Acetoacetyl-CoA + proton + Nicotinamide adenine dinucleotide - reduced <-> (S)-3-hydroxybutanoyl-CoA(4-) + Nicotinamide adenine dinucleotide  (cytosol)
   Genes: BUE95_RS09030 and BUE95_RS09030
   MetaNetX MNXR2899

78. 3-hydroxyacyl-CoA dehydratase (3-hydroxybutanoyl-CoA), EC 4.2.1.17
   (S)-3-hydroxybutanoyl-CoA(4-) <-> crotonoyl-CoA(4-) + Water  (cytosol)
   Genes: BUE95_RS03410
   MetaNetX MNXR1863

79. 3-hydroxyacyl-CoA dehydrogenase (3-oxohexanoyl-CoA), EC 1.1.1.35
   3-Oxohexanoyl-CoA + proton + Nicotinamide adenine dinucleotide - reduced <-> (S)-3-Hydroxyhexanoyl-CoA + Nicotinamide adenine dinucleotide  (cytosol)
   Genes: BUE95_RS09030 and BUE95_RS09030
   MetaNetX MNXR2901

80. 3-hydroxyacyl-CoA dehydrogenase (3-oxooctanoyl-CoA), EC 1.1.1.35
   3-Oxooctanoyl-CoA + proton + Nicotinamide adenine dinucleotide - reduced <-> (S)-3-Hydroxyoctanoyl-CoA + Nicotinamide adenine dinucleotide  (cytosol)
   Genes: BUE95_RS09030 and BUE95_RS09030
   MetaNetX MNXR2902

81. 3-hydroxyacyl-CoA dehydratase (3-hydroxyoctanoyl-CoA), EC 4.2.1.17
   (S)-3-Hydroxyoctanoyl-CoA <-> Water + trans-Oct-2-enoyl-CoA  (cytosol)
   Genes: BUE95_RS03410
   MetaNetX MNXR1867

82. 3-hydroxyacyl-CoA dehydrogenase (3-oxodecanoyl-CoA), EC 1.1.1.35
   3-Oxodecanoyl-CoA + proton + Nicotinamide adenine dinucleotide - reduced <-> (S)-3-Hydroxydecanoyl-CoA + Nicotinamide adenine dinucleotide  (cytosol)
   Genes: BUE95_RS09030 and BUE95_RS09030
   MetaNetX MNXR2903

83. 3-hydroxyacyl-CoA dehydratase (3-hydroxydecanoyl-CoA), EC 4.2.1.17
   (S)-3-Hydroxydecanoyl-CoA <-> trans-Dec-2-enoyl-CoA + Water  (cytosol)
   Genes: BUE95_RS03410
   MetaNetX MNXR1868

84. 3-hydroxyacyl-CoA dehydrogenase (3-oxododecanoyl-CoA), EC 1.1.1.35
   3-Oxododecanoyl-CoA + proton + Nicotinamide adenine dinucleotide - reduced <-> (S)-3-Hydroxydodecanoyl-CoA + Nicotinamide adenine dinucleotide  (cytosol)
   Genes: BUE95_RS09030 and BUE95_RS09030
   MetaNetX MNXR2904

85. 3-hydroxyacyl-CoA dehydratase (3-hydroxydodecanoyl-CoA), EC 4.2.1.17
   (S)-3-Hydroxydodecanoyl-CoA <-> trans-Dodec-2-enoyl-CoA + Water  (cytosol)
   Genes: BUE95_RS03410
   MetaNetX MNXR1869

86. 3-hydroxyacyl-CoA dehydrogenase (3-oxotetradecanoyl-CoA), EC 1.1.1.35
   3-Oxotetradecanoyl-CoA + proton + Nicotinamide adenine dinucleotide - reduced <-> (S)-3-Hydroxytetradecanoyl-CoA + Nicotinamide adenine dinucleotide  (cytosol)
   Genes: BUE95_RS09030 and BUE95_RS09030
   MetaNetX MNXR2905

87. 3-hydroxyacyl-CoA dehydratase (3-hydroxytetradecanoyl-CoA), EC 4.2.1.17
   (S)-3-Hydroxytetradecanoyl-CoA <-> Water + trans-Tetradec-2-enoyl-CoA  (cytosol)
   Genes: BUE95_RS03410
   MetaNetX MNXR1870

88. 3-hydroxyacyl-CoA dehydrogenase (3-oxohexadecanoyl-CoA), EC 1.1.1.35
   3-oxopalmitoyl-CoA(4-) + proton + Nicotinamide adenine dinucleotide - reduced <-> (S)-3-Hydroxyhexadecanoyl-CoA + Nicotinamide adenine dinucleotide  (cytosol)
   Genes: BUE95_RS09030 and BUE95_RS09030
   MetaNetX MNXR2906

89. 3-hydroxyacyl-CoA dehydratase (3-hydroxyhexadecanoyl-CoA), EC 4.2.1.17
   (S)-3-Hydroxyhexadecanoyl-CoA <-> Water + trans-Hexadec-2-enoyl-CoA  (cytosol)
   Genes: BUE95_RS03410
   MetaNetX MNXR1871

90. 3-hydroxyadipyl-CoA dehydrogenase (NADH), EC 1.1.1.35
   (3S)-3-Hydroxyadipyl-CoA + Nicotinamide adenine dinucleotide -> proton + Nicotinamide adenine dinucleotide - reduced + 3-Oxoadipyl-CoA  (cytosol)
   Genes: BUE95_RS09030 and BUE95_RS09030
   MetaNetX MNXR60328

91. beta-ketoacyl-ACP synthase, EC 2.3.1.41
   Acetyl-ACP + proton + Malonyl-[acyl-carrier protein] -> acyl carrier protein + Acetoacetyl-ACP + Carbon dioxide  (cytosol)
   Genes: (BUE95_RS04620 and (BUE95_RS08615 or BUE95_RS06950 or BUE95_RS04855)) or BUE95_RS12235
   MetaNetX MNXR83172

92. 3-oxoacyl-[acyl-carrier-protein] reductase (n-C4:0), EC 1.1.1.100
   Acetoacetyl-ACP + proton + Nicotinamide adenine dinucleotide phosphate - reduced <-> (3R)-3-Hydroxyacyl-[acyl-carrier protein] + Nicotinamide adenine dinucleotide phosphate  (cytosol)
   Genes: BUE95_RS12435 or BUE95_RS11345
   MetaNetX MNXR74285

93. 3-hydroxyacyl-[acyl-carrier-protein] dehydratase (n-C4:0), EC 4.2.1.59
   (3R)-3-Hydroxyacyl-[acyl-carrier protein] -> But-2-enoyl-[acyl-carrier protein] + Water  (cytosol)
   MetaNetX MNXR71008

94. enoyl-[acyl-carrier-protein] reductase (NADH) (n-C4:0), EC 1.3.1.9
   But-2-enoyl-[acyl-carrier protein] + proton + Nicotinamide adenine dinucleotide - reduced -> Butyryl-ACP (n-C4:0ACP) + Nicotinamide adenine dinucleotide  (cytosol)

95. 3-oxoacyl-[acyl-carrier-protein] synthase (n-C6:0), EC 2.3.1.41
   Butyryl-ACP (n-C4:0ACP) + proton + Malonyl-[acyl-carrier protein] -> 3-Oxohexanoyl-[acyl-carrier protein] + acyl carrier protein + Carbon dioxide  (cytosol)
   Genes: (BUE95_RS04620 and (BUE95_RS04855 or BUE95_RS06950 or BUE95_RS08615)) or BUE95_RS12235
   MetaNetX MNXR81385

96. 3-oxoacyl-[acyl-carrier-protein] reductase (n-C6:0), EC 1.1.1.100
   3-Oxohexanoyl-[acyl-carrier protein] + proton + Nicotinamide adenine dinucleotide phosphate - reduced <-> (R)-3-Hydroxyhexanoyl-[acyl-carrier protein] + Nicotinamide adenine dinucleotide phosphate  (cytosol)
   Genes: BUE95_RS12435 or BUE95_RS11345
   MetaNetX MNXR68190

97. 3-hydroxyacyl-[acyl-carrier-protein] dehydratase (n-C6:0), EC 4.2.1.59
   (R)-3-Hydroxyhexanoyl-[acyl-carrier protein] -> Water + trans-Hex-2-enoyl-[acyl-carrier protein]  (cytosol)
   MetaNetX MNXR68177

98. enoyl-[acyl-carrier-protein] reductase (NADH) (n-C6:0), EC 1.3.1.9
   proton + Nicotinamide adenine dinucleotide - reduced + trans-Hex-2-enoyl-[acyl-carrier protein] -> Hexanoyl-ACP (n-C6:0ACP) + Nicotinamide adenine dinucleotide  (cytosol)
   MetaNetX MNXR68780

99. 3-oxoacyl-[acyl-carrier-protein] synthase (n-C8:0), EC 2.3.1.41
   proton + Hexanoyl-ACP (n-C6:0ACP) + Malonyl-[acyl-carrier protein] -> 3-Oxooctanoyl-[acyl-carrier protein] + acyl carrier protein + Carbon dioxide  (cytosol)
   Genes: (BUE95_RS04620 and (BUE95_RS06950 or BUE95_RS04855 or BUE95_RS08615)) or BUE95_RS12235
   MetaNetX MNXR81386

100. 3-oxoacyl-[acyl-carrier-protein] reductase (n-C8:0), EC 1.1.1.100
   3-Oxooctanoyl-[acyl-carrier protein] + proton + Nicotinamide adenine dinucleotide phosphate - reduced <-> (R)-3-Hydroxyoctanoyl-[acyl-carrier protein] + Nicotinamide adenine dinucleotide phosphate  (cytosol)
   Genes: BUE95_RS11345 or BUE95_RS12435
   MetaNetX MNXR68191

101. 3-hydroxyacyl-[acyl-carrier-protein] dehydratase (n-C8:0), EC 4.2.1.59
   (R)-3-Hydroxyoctanoyl-[acyl-carrier protein] -> Water + trans-Oct-2-enoyl-[acyl-carrier protein]  (cytosol)
   MetaNetX MNXR68178

102. enoyl-[acyl-carrier-protein] reductase (NADH) (n-C8:0), EC 1.3.1.9
   proton + Nicotinamide adenine dinucleotide - reduced + trans-Oct-2-enoyl-[acyl-carrier protein] -> Nicotinamide adenine dinucleotide + Octanoyl-ACP (n-C8:0ACP)  (cytosol)
   MetaNetX MNXR68782

103. 3-oxoacyl-[acyl-carrier-protein] synthase (n-C10:0), EC 2.3.1.41
   proton + Malonyl-[acyl-carrier protein] + Octanoyl-ACP (n-C8:0ACP) -> 3-Oxodecanoyl-[acyl-carrier protein] + acyl carrier protein + Carbon dioxide  (cytosol)
   Genes: (BUE95_RS04620 and (BUE95_RS06950 or BUE95_RS04855 or BUE95_RS08615)) or BUE95_RS12235
   MetaNetX MNXR81380

104. 3-oxoacyl-[acyl-carrier-protein] reductase (n-C10:0), EC 1.1.1.100
   3-Oxodecanoyl-[acyl-carrier protein] + proton + Nicotinamide adenine dinucleotide phosphate - reduced <-> (R)-3-Hydroxydecanoyl-[acyl-carrier protein] + Nicotinamide adenine dinucleotide phosphate  (cytosol)
   Genes: BUE95_RS12435 or BUE95_RS11345
   MetaNetX MNXR68183

105. 3-hydroxyacyl-[acyl-carrier-protein] dehydratase (n-C10:0), EC 4.2.1.59
   (R)-3-Hydroxydecanoyl-[acyl-carrier protein] -> Water + trans-Dec-2-enoyl-[acyl-carrier protein]  (cytosol)
   MetaNetX MNXR68167

106. enoyl-[acyl-carrier-protein] reductase (NADH) (n-C10:0), EC 1.3.1.9
   proton + Nicotinamide adenine dinucleotide - reduced + trans-Dec-2-enoyl-[acyl-carrier protein] -> Decanoyl-ACP (n-C10:0ACP) + Nicotinamide adenine dinucleotide  (cytosol)
   MetaNetX MNXR68768

107. 3-oxoacyl-[acyl-carrier-protein] synthase (n-C12:0), EC 2.3.1.41
   Decanoyl-ACP (n-C10:0ACP) + proton + Malonyl-[acyl-carrier protein] -> 3-Oxododecanoyl-[acyl-carrier protein] + acyl carrier protein + Carbon dioxide  (cytosol)
   Genes: ((BUE95_RS08615 or BUE95_RS04855 or BUE95_RS06950) and BUE95_RS04620) or BUE95_RS12235
   MetaNetX MNXR81381

108. 3-oxoacyl-[acyl-carrier-protein] reductase (n-C12:0), EC 1.1.1.100
   3-Oxododecanoyl-[acyl-carrier protein] + proton + Nicotinamide adenine dinucleotide phosphate - reduced <-> (R)-3-Hydroxydodecanoyl-[acyl-carrier protein] + Nicotinamide adenine dinucleotide phosphate  (cytosol)
   Genes: BUE95_RS11345 or BUE95_RS12435
   MetaNetX MNXR68184

109. 3-hydroxyacyl-[acyl-carrier-protein] dehydratase (n-C12:0), EC 4.2.1.59
   (R)-3-Hydroxydodecanoyl-[acyl-carrier protein] -> Water + trans-Dodec-2-enoyl-[acyl-carrier protein]  (cytosol)
   MetaNetX MNXR68168

110. enoyl-[acyl-carrier-protein] reductase (NADH) (n-C12:0), EC 1.3.1.9
   proton + Nicotinamide adenine dinucleotide - reduced + trans-Dodec-2-enoyl-[acyl-carrier protein] -> Dodecanoyl-ACP (n-C12:0ACP) + Nicotinamide adenine dinucleotide  (cytosol)
   MetaNetX MNXR68770

111. 3-oxoacyl-[acyl-carrier-protein] synthase (n-C14:0), EC 2.3.1.41
   Dodecanoyl-ACP (n-C12:0ACP) + proton + Malonyl-[acyl-carrier protein] -> 3-Oxotetradecanoyl-[acyl-carrier protein] + acyl carrier protein + Carbon dioxide  (cytosol)
   Genes: (BUE95_RS04620 and (BUE95_RS08615 or BUE95_RS04855 or BUE95_RS06950)) or BUE95_RS12235
   MetaNetX MNXR81382

112. 3-oxoacyl-[acyl-carrier-protein] reductase (n-C14:0), EC 1.1.1.100
   3-Oxotetradecanoyl-[acyl-carrier protein] + proton + Nicotinamide adenine dinucleotide phosphate - reduced <-> (R)-3-Hydroxytetradecanoyl-[acyl-carrier protein] + Nicotinamide adenine dinucleotide phosphate  (cytosol)
   Genes: BUE95_RS12435 or BUE95_RS11345
   MetaNetX MNXR68185

113. 3-hydroxyacyl-[acyl-carrier-protein] dehydratase (n-C14:0), EC 4.2.1.59
   (R)-3-Hydroxytetradecanoyl-[acyl-carrier protein] -> Water + trans-Tetradec-2-enoyl-[acyl-carrier protein]  (cytosol)
   MetaNetX MNXR68170

114. enoyl-[acyl-carrier-protein] reductase (NADH) (n-C14:0), EC 1.3.1.9
   proton + Nicotinamide adenine dinucleotide - reduced + trans-Tetradec-2-enoyl-[acyl-carrier protein] -> Myristoyl-ACP (n-C14:0ACP) + Nicotinamide adenine dinucleotide  (cytosol)
   MetaNetX MNXR68773

115. 3-oxoacyl-[acyl-carrier-protein] synthase (n-C16:0), EC 2.3.1.41
   proton + Malonyl-[acyl-carrier protein] + Myristoyl-ACP (n-C14:0ACP) -> 3-Oxohexadecanoyl-[acyl-carrier protein] + acyl carrier protein + Carbon dioxide  (cytosol)
   Genes: ((BUE95_RS04855 or BUE95_RS06950 or BUE95_RS08615) and BUE95_RS04620) or BUE95_RS12235
   MetaNetX MNXR81383

116. 3-oxoacyl-[acyl-carrier-protein] reductase (n-C16:0), EC 1.1.1.100
   3-Oxohexadecanoyl-[acyl-carrier protein] + proton + Nicotinamide adenine dinucleotide phosphate - reduced <-> R-3-hydroxypalmitoyl-[acyl-carrier protein] + Nicotinamide adenine dinucleotide phosphate  (cytosol)
   Genes: BUE95_RS12435 or BUE95_RS11345
   MetaNetX MNXR68186

Genes: BUE95_RS12435, BUE95_RS11345, BUE95_RS04620, BUE95_RS06950, BUE95_RS04855, BUE95_RS08615, BUE95_RS12235, BUE95_RS03410, BUE95_RS09030, BUE95_RS09040

Subsystem: Fatty acid synthesis